Biotin biosynthesis in Paenibacillus validus

Class: Cofactor biosynthesis. Proteins placed by automatic annotation (unreviewed entries).

Sub-pathway: 7,8-diaminononanoate from 8-amino-7-oxononanoate (SAM route)
Step 1 of 1: adenosylmethionine--8-amino-7-oxononanoate transaminase (EC 2.6.1.62). Genes: bioA (GNP93_24480, A0A7X2ZF40)
  (8S)-8-amino-7-oxononanoate + S-adenosyl-L-methionine = S-adenosyl-4-methylsulfanyl-2-oxobutanoate + (7R,8S)-7,8-diammoniononanoate [RHEA:16861]

Sub-pathway: biotin from 7,8-diaminononanoate
Step 1 of 2: dethiobiotin synthase (EC 6.3.3.3). Genes: bioD (GNP93_24195, A0A7X2ZF19)
  (7R,8S)-7,8-diammoniononanoate + CO2 + ATP = (4R,5S)-dethiobiotin + ADP + phosphate + 3 H(+) [RHEA:15805]
  (7R,8S)-8-amino-7-(carboxyamino)nonanoate + ATP = (4R,5S)-dethiobiotin + ADP + phosphate + H(+) [RHEA:63684]
Step 2 of 2: biotin synthase (EC 2.8.1.6). Genes: bioB (GNP93_24200, A0A7X2ZF62)
  (4R,5S)-dethiobiotin + (sulfur carrier)-SH + 2 reduced [2Fe-2S]-[ferredoxin] + 2 S-adenosyl-L-methionine = (sulfur carrier)-H + biotin + 2 5'-deoxyadenosine + 2 L-methionine + 2 oxidized [2Fe-2S]-[ferredoxin] [RHEA:22060]

Not placed at a step:
Member: malonyl-[acyl-carrier protein] O-methyltransferase (EC 2.1.1.197). Genes: bioC (GNP93_24215, A0A7X2ZF32)
  malonyl-[ACP] + S-adenosyl-L-methionine = malonyl-[ACP] methyl ester + S-adenosyl-L-homocysteine [RHEA:17105]
Member: 8-amino-7-oxononanoate synthase (EC 2.3.1.47). Genes: bioF (GNP93_24205, A0A7X2ZF52)
  6-carboxyhexanoyl-[ACP] + L-alanine + H(+) = (8S)-8-amino-7-oxononanoate + holo-[ACP] + CO2 [RHEA:42288]
